A KEGG organism pathway
Organism: Rickettsia bellii RML369-C (Prokaryotes > Bacteria > Alphaproteobacteria > Rickettsia)
The steps and any description are KEGG's general ones. This genome's genes are matched to them by orthology.

[Genes]
* dnaQ (RBE_0362): DNA polymerase III epsilon chain [K02342; EC 2.7.7.7]
* dnaE (RBE_0074): DNA polymerase III alpha chain [K02337; EC 2.7.7.7]
* dnaX (RBE_0047): DNA polymerase III gamma and tau chains [K02343; EC 2.7.7.7]
* holB (RBE_1148): DNA polymerase III delta subunit [K02341; EC 2.7.7.7]
* holA (RBE_1106): DNA polymerase III delta subunit [K02340; EC 2.7.7.7]
* holC (RBE_1421): DNA polymerase III chi subunit HolC [K02339; EC 2.7.7.7]
* dnaN (RBE_0656): DNA polymerase III beta chain [K02338; EC 2.7.7.7]
* dnaB (RBE_0929): Replicative DNA helicase [K02314; EC 5.6.2.3]
* dnaG (RBE_0055): DNA primase [K02316; EC 2.7.7.101]
* ssb (RBE_0161): Single-stranded DNA-binding protein [K03111]
* rnhA (RBE_0366): Ribonuclease H [K03469; EC 3.1.26.4]
* rnhB (RBE_0511): Ribonuclease HII [K03470; EC 3.1.26.4]
* ligA (RBE_0193): DNA ligase, NAD-dependent [K01972; EC 6.5.1.2]

The pathway described above: DNA replication - Rickettsia bellii RML369-C
KEGG pathway rbe03030
Class: Genetic Information Processing > Replication and repair
